One subsystem of 2487074.3 (emmamglass/ProbioticsAndWomensHealth), a genome-scale metabolic model of Kaistella daneshvariae: 16 reactions and 19 genes.
The model file names no subsystems; reactions are grouped by the subsystem or pathway that their identifiers have in BiGG, VMH, KEGG or MetaCyc, so a group may be only a fragment of its pathway.
Gene identifiers with a prefix, such as sld:T261_0279, appear to be sequence matches in KEGG and can belong to other species.

- Imidazole acetaldehyde + H2O + NAD <=> 4-Imidazoleacetate + NADH + 2 H+ in the cytosol. Imidazole acetaldehyde:NAD+ oxidoreductase (EC 1.2.1.3), encoded by sld:T261_0279 or fba:FIC_01836 or fba:FIC_01042 or chrz:CO230_07190.
- 4-Imidazolone-5-propanoate <=> H2O + Urocanate in the cytosol. 4,5-Dihydro-4-oxo-5-imidazolepropanoate hydro-lyase (EC 4.2.1.49), encoded by cih:ATE47_09115.
- ATP + PRPP => PPi + H+ + Phosphoribosyl-ATP in the cytosol. Phosphoribosyladenosine Triphosphate:Pyrophosphate Phosphoribosyltransferase (EC 2.4.2.17), encoded by chrz:CO230_05580.
- Phosphoribosyl-ATP + H2O => Phosphoribosyl-AMP + PPi + 2 H+ in the cytosol. Phosphoribosyl-Atp Pyrophosphatase (EC 3.6.1.31), encoded by fba:FIC_00848.
- H2O + Phosphoribosyl-AMP <=> phosphoribosylformiminoaicar-phosphate in the cytosol. 1-(5-phospho-D-ribosyl)-AMP 1,6-hydrolase (EC 3.5.4.19), encoded by fba:FIC_00848.
- phosphoribosylformiminoaicar-phosphate <=> phosphoribulosylformimino-AICAR-phosphate in the cytosol. 1-(5-Phosphoribosyl)-5-[(5-Phosphoribosylamino)Methylideneamino]Imidazole-4-Carboxamide Ketol-Isomerase (EC 5.3.1.16), encoded by cpip:CJF12_04960.
- L-Glutamine + phosphoribulosylformimino-AICAR-phosphate => L-Glutamate + H+ + D-erythro-imidazol-glycerol-phosphate + AICAR in the cytosol. GLUTAMIDOTRANS-RXN (EC 2.4.2.-, 4.1.3.-, 4.3.2.10), encoded by fba:FIC_00847 or cnr:EB819_05785.
- Formamide + L-Glutamate => N-Formimino-L-glutamate + H2O in the cytosol. N-Formimino-L-glutamate formiminohydrolase (EC 3.5.3.8), encoded by pom:MED152_11289 or fba:FIC_02287.
- imidazole acetol-phosphate + L-Glutamate <=> L-histidinol-phosphate + 2-Oxoglutarate in the cytosol. 5-Amino-2-oxopentanoate:2-oxoglutarate aminotransferase (EC 2.6.1.9), encoded by fba:FIC_00843.
- H2O + L-histidinol-phosphate => Phosphate + L-Histidinol in the cytosol. HISTIDPHOS-RXN (EC 3.1.3.15), encoded by cnr:EB819_05790.
- L-Histidinol + NAD <=> NADH + H+ + L-Histidinal in the cytosol. Histidinol dehydrogenase (EC 1.1.1.23), encoded by cil:EG358_11985.
- L-Histidinal + H2O + NAD <=> NADH + 2 H+ + L-Histidine in the cytosol. Histidinal dehydrogenase (EC 1.1.1.23), encoded by cil:EG358_11985.
- L-Histidine => Urocanate + NH3 in the cytosol. L-Histidine Ammonia-Lyase (Urocanate-Forming) (EC 4.3.1.3), encoded by fba:FIC_00427.
- 3 S-Adenosyl-L-methionine + L-Histidine <=> Hercynine + 3 S-Adenosyl-homocysteine + 3 H+ in the cytosol. S-adenosyl-L-methionine:L-histidine Nalpha-methyltransferase (EC 2.1.1.44), encoded by oll:CW732_14405 or scl:sce7073.
- D-erythro-imidazol-glycerol-phosphate => H2O + imidazole acetol-phosphate in the cytosol. D-erythro-1-(Imidazol-4-yl)glycerol 3-phosphate hydro-lyase (EC 4.2.1.19), encoded by cnr:EB819_05790.
- H2O + 4-Imidazolone-5-propanoate => N-Formimino-L-glutamate in the cytosol. 4-imidazolone-5-propanoate amidohydrolase (EC 3.5.2.7), encoded by fba:FIC_02214.

Genes: fba:FIC_00847, cnr:EB819_05785, fba:FIC_00848, fba:FIC_00427, sld:T261_0279, fba:FIC_01836, fba:FIC_01042, chrz:CO230_07190, cil:EG358_11985, pom:MED152_11289, fba:FIC_02287, fba:FIC_00843, cpip:CJF12_04960, oll:CW732_14405, scl:sce7073, cih:ATE47_09115, chrz:CO230_05580, cnr:EB819_05790, fba:FIC_02214

Subsystem: Histidine metabolism